Clusters of the STRING functional association network
Organism: Meyerozyma guilliermondii ATCC 6260
Each line gives the genes, then the name.

PGUG_02313, PSD2, CHO2, PGUG_04238, PSD1 -> Phospholipid metabolism
PGUG_00785, PGUG_02085, PGUG_02206, PGUG_02518, PGUG_04189 -> Synthesis of PE
ATG15, PGUG_01454, PGUG_01679, PGUG_01748, PGUG_01862, PGUG_02105, PGUG_02173, PGUG_02497, PGUG_02614, PGUG_02895, PGUG_03250, PGUG_04573, PGUG_04686, PGUG_05322, PGUG_05651, PGUG_05846 -> Fatty acid biosynthesis, and Triacylglycerol lipase, N-terminal
ATG15, PGUG_01679, PGUG_01748, PGUG_02105, PGUG_02173, PGUG_02497, PGUG_02614, PGUG_02895, PGUG_04686, PGUG_05651, PGUG_05846 -> Long-chain fatty acid metabolic process, and Triacylglycerol lipase, N-terminal
PGUG_01679, PGUG_01748, PGUG_02105, PGUG_02173, PGUG_02895 -> Long-chain fatty acid metabolic process
ATG15, PGUG_02497, PGUG_02614, PGUG_05651, PGUG_05846 -> Triacylglycerol lipase, N-terminal, and Signal-anchor
PGUG_01454, PGUG_01862, PGUG_03250, PGUG_04573, PGUG_05322 -> Beta oxidation of decanoyl-CoA to octanoyl-CoA-CoA, and 3-hydroxyacyl-[acyl-carrier-protein] dehydratase activity
PGUG_00464, SFH5, PGUG_03004, PGUG_03584, PGUG_05710 -> Phosphatidylinositol transfer activity, and Acyl chain remodeling of DAG and TAG
PGUG_00188, PGUG_00564, PGUG_00878, PGUG_00879, PGUG_00880, PGUG_00921, PGUG_00964, PGUG_01197, PGUG_01212, PGUG_01476, PGUG_01541, PGUG_01552, PGUG_01664, PGUG_01850, PGUG_02092, PGUG_02193, PGUG_02346, PGUG_02350, PGUG_02693, PGUG_02733, PGUG_02949, PGUG_03240, PGUG_03268, PGUG_03269, PGUG_03282, PGUG_03849, PGUG_03938, PGUG_03950, PGUG_04253, BNA1, PGUG_04309, BNA5, PGUG_04523, PGUG_04551, PGUG_04558, PGUG_04608, PGUG_04651, PGUG_04914, BNA7, PGUG_05320, BNA4, PGUG_05519, PGUG_05520, PGUG_05581, PGUG_05715, PGUG_05820, PGUG_05914 -> Mixed, incl. Alpha/beta hydrolase fold, and Monooxygenase activity
PGUG_00188, PGUG_00878, PGUG_00879, PGUG_00880, PGUG_00921, PGUG_00964, PGUG_01212, PGUG_01541, PGUG_01664, PGUG_01850, PGUG_02350, PGUG_02733, PGUG_02949, PGUG_03240, PGUG_03268, PGUG_03269, PGUG_03282, PGUG_03849, PGUG_03938, PGUG_03950, PGUG_04253, BNA1, PGUG_04309, BNA5, PGUG_04558, PGUG_04914, BNA7, BNA4, PGUG_05519, PGUG_05520, PGUG_05581, PGUG_05715, PGUG_05820, PGUG_05914 -> Mixed, incl. Alpha/beta hydrolase fold, and Flavin monooxygenase-like
PGUG_00188, PGUG_00878, PGUG_00879, PGUG_00880, PGUG_00921, PGUG_00964, PGUG_01212, PGUG_01541, PGUG_01664, PGUG_01850, PGUG_02350, PGUG_03282, PGUG_03849, PGUG_03950, PGUG_04253, BNA1, PGUG_04309, BNA5, PGUG_04558, PGUG_04914, BNA7, BNA4, PGUG_05519, PGUG_05520, PGUG_05581, PGUG_05715, PGUG_05820, PGUG_05914 -> Mixed, incl. Flavin monooxygenase-like, and Alpha/beta hydrolase fold
PGUG_00188, PGUG_00921, PGUG_00964, PGUG_01664, PGUG_01850, PGUG_02350, PGUG_03849, PGUG_04253, BNA1, PGUG_04309, BNA5, BNA7, BNA4, PGUG_05581, PGUG_05820 -> Mixed, incl. Tryptophan catabolic process, and Catalase activity
PGUG_00188, PGUG_01850, BNA1, BNA5, BNA7, BNA4, PGUG_05581 -> Tryptophan catabolic process, and Catalase activity
PGUG_00979, PGUG_01599, PGUG_01820, PGUG_02907, PGUG_03520, PGUG_03596, PGUG_03989, PGUG_04079, PGUG_04520, PGUG_05746 -> Proteasome subunit
PGUG_00878, PGUG_00879, PGUG_00880, PGUG_01212, PGUG_01541, PGUG_03282, PGUG_03950, PGUG_04558, PGUG_04914, PGUG_05519, PGUG_05520, PGUG_05715, PGUG_05914 -> Flavin monooxygenase-like, and Alpha/beta hydrolase fold
PGUG_00879, PGUG_01541, PGUG_03950, PGUG_04558, PGUG_04914, PGUG_05914 -> Flavin monooxygenase FMO, and Steryl acetyl hydrolase 1-like
PGUG_00878, PGUG_03282, PGUG_05519, PGUG_05520, PGUG_05715 -> Flavin monooxygenase-like, and Alpha/beta hydrolase fold
PGUG_02733, PGUG_03240, PGUG_03268, PGUG_03269, PGUG_03938 -> Nitrogen catabolite activation of transcription
PGUG_00564, PGUG_01476, PGUG_01552, PGUG_02092, PGUG_02193, PGUG_02693, PGUG_04523, PGUG_04608, PGUG_04651, PGUG_05320 -> Purine nucleobase metabolic process, and Uracil/uridine/allantoin permease
PGUG_01552, PGUG_02092, PGUG_02193, PGUG_04523, PGUG_05320 -> Allantoin metabolic process, and Purine nucleobase catabolic process
PGUG_00049, PGUG_00604, PGUG_00605, PGUG_00606, PGUG_00664, PGUG_00697, PGUG_01005, PGUG_01353, PGUG_01354, PGUG_01373, URE2, PGUG_01544, PGUG_01663, PGUG_01795, PGUG_02602, PGUG_02608, PGUG_02681, PGUG_02781, PGUG_02968, PGUG_03060, PGUG_03124, PGUG_03276, PGUG_03331, PGUG_03388, PGUG_03586, PGUG_03607, PGUG_03867, PGUG_04154, PGUG_04562, PGUG_04578, PGUG_04584, PGUG_04722, PGUG_04876, PGUG_05100, PGUG_05160, PGUG_05203, PGUG_05204, PGUG_05341, PGUG_05748, PGUG_05795, PGUG_05808 -> Glutathione metabolism, and Thioredoxin domain
PGUG_00049, PGUG_00604, PGUG_00605, PGUG_00606, PGUG_00664, PGUG_01005, PGUG_01373, URE2, PGUG_01544, PGUG_01663, PGUG_02602, PGUG_02608, PGUG_02681, PGUG_02781, PGUG_02968, PGUG_03060, PGUG_03124, PGUG_03276, PGUG_03331, PGUG_03388, PGUG_03607, PGUG_03867, PGUG_04154, PGUG_04562, PGUG_04578, PGUG_04584, PGUG_04722, PGUG_04876, PGUG_05100, PGUG_05160, PGUG_05203, PGUG_05204, PGUG_05341, PGUG_05748, PGUG_05795 -> Glutathione metabolism, and Thioredoxin domain
PGUG_00049, PGUG_00664, PGUG_01544, PGUG_02602, PGUG_02608, PGUG_02681, PGUG_02781, PGUG_02968, PGUG_03331, PGUG_03388, PGUG_03607, PGUG_04154, PGUG_04578, PGUG_04584, PGUG_04876, PGUG_05100, PGUG_05160, PGUG_05203, PGUG_05341 -> Redox-active center, and Cellular oxidant detoxification
PGUG_00049, PGUG_02608, PGUG_02681, PGUG_02781, PGUG_02968, PGUG_03331, PGUG_04578, PGUG_04876, PGUG_05100, PGUG_05160, PGUG_05203, PGUG_05341 -> Redox-active center, and NFE2L2 regulating anti-oxidant/detoxification enzymes
PGUG_02681, PGUG_02781, PGUG_03331, PGUG_05100, PGUG_05341 -> NFE2L2 regulating anti-oxidant/detoxification enzymes, and Protein-disulfide reductase (NAD(P)) activity
PGUG_00604, PGUG_00605, PGUG_00606, PGUG_01005, PGUG_01373, URE2, PGUG_01663, PGUG_03060, PGUG_03124, PGUG_03276, PGUG_03867, PGUG_04562, PGUG_04722, PGUG_05204, PGUG_05748, PGUG_05795 -> Glutathione metabolism
PGUG_01005, PGUG_03060, PGUG_03124, PGUG_04562, PGUG_04722 -> Gamma-glutamyltranspeptidase, and Glutathione biosynthetic process
PGUG_00604, PGUG_00605, PGUG_00606, PGUG_03867, PGUG_05748 -> Glutathione transferase activity, and 1-Cys peroxiredoxin
PGUG_00126, PGUG_00515, PGUG_00675, PGUG_00795, PGUG_00997, NBP35, PGUG_01320, PGUG_01609, PGUG_02034, PGUG_02070, PGUG_02082, CFD1, PGUG_02382, CIA1, PGUG_02696, PGUG_03065, PGUG_03196, PGUG_03328, PGUG_03514, PGUG_03715, NAR1, PGUG_03885, PGUG_04065, YAE1, PGUG_04277, PGUG_04363, PGUG_04436, PGUG_04466, PGUG_05010, TAH18, PGUG_05339, CAF17, PGUG_05407, DRE2, PGUG_05592, PGUG_05743 -> Iron-sulfur cluster assembly, and Lipoic acid metabolism
PGUG_00126, PGUG_00515, PGUG_00675, PGUG_00795, PGUG_00997, NBP35, PGUG_01320, PGUG_01609, PGUG_02034, PGUG_02070, PGUG_02082, CFD1, CIA1, PGUG_03196, PGUG_03328, PGUG_03715, NAR1, PGUG_03885, PGUG_04065, YAE1, PGUG_04277, TAH18, PGUG_05339, CAF17, DRE2, PGUG_05592, PGUG_05743 -> Iron-sulfur cluster assembly, and Interleukin-12 signaling
PGUG_00126, PGUG_00515, PGUG_00675, PGUG_00997, PGUG_01320, PGUG_02070, PGUG_02082, PGUG_03196, PGUG_03328, PGUG_03715, PGUG_03885, PGUG_04065, PGUG_04277, PGUG_05339, CAF17, PGUG_05592, PGUG_05743 -> Mitochondrial iron-sulfur cluster biogenesis, and BolA protein
PGUG_00126, PGUG_00515, PGUG_00675, PGUG_00997, PGUG_01320, PGUG_02070, PGUG_02082, PGUG_03715, PGUG_04065, PGUG_04277, CAF17 -> Mitochondrial iron-sulfur cluster biogenesis, and Ergothioneine metabolic process
PGUG_00126, PGUG_02082, PGUG_03715, PGUG_04065, PGUG_04277 -> Mitochondrial iron-sulfur cluster biogenesis
PGUG_03196, PGUG_03328, PGUG_03885, PGUG_05592, PGUG_05743 -> BolA protein, and Glutaredoxin
PGUG_00795, NBP35, PGUG_02034, CFD1, CIA1, NAR1, TAH18, DRE2 -> CIA complex, and ATPase MipZ
PGUG_02696, PGUG_03065, PGUG_04363, PGUG_04436, PGUG_05010 -> Ion gated channel activity, and NFU1-like
PGUG_00213, PGUG_00739, PGUG_01062, PGUG_01601, PGUG_01617, PGUG_01639, PGUG_01655, PGUG_01671, PGUG_01689, PGUG_01788, PGUG_01950, PGUG_02190, PGUG_02192, PGUG_02238, PGUG_02483, PGUG_02736, PGUG_02839, PGUG_02840, PGUG_03287, PGUG_03588, PGUG_03590, PGUG_03646, PGUG_03654, PGUG_03669, PGUG_04009, PGUG_04202, PGUG_04221, PGUG_04222, PGUG_04501, PGUG_04507, PGUG_04834, PGUG_04950, PGUG_05053, PGUG_05135, PGUG_05136, PGUG_05285, PGUG_05286, PGUG_05287, PGUG_05288, PGUG_05761, PGUG_05763, PGUG_05844, PGUG_05897, PGUG_05898 -> Mixed, incl. Aldo/keto reductase family, and PPM-type phosphatase-like domain
PGUG_00213, PGUG_01601, PGUG_01639, PGUG_01655, PGUG_01689, PGUG_01788, PGUG_02190, PGUG_02238, PGUG_02483, PGUG_02736, PGUG_03287, PGUG_03588, PGUG_03590, PGUG_03654, PGUG_04009, PGUG_04202, PGUG_04221, PGUG_04222, PGUG_04501, PGUG_04507, PGUG_04834, PGUG_04950, PGUG_05135, PGUG_05136, PGUG_05285, PGUG_05286, PGUG_05287, PGUG_05288, PGUG_05761, PGUG_05763, PGUG_05897, PGUG_05898 -> Mixed, incl. Aldo/keto reductase family, and Oxidoreductase, N-terminal domain
PGUG_00213, PGUG_01601, PGUG_01639, PGUG_01655, PGUG_01689, PGUG_01788, PGUG_02190, PGUG_02238, PGUG_02483, PGUG_02736, PGUG_03287, PGUG_03588, PGUG_03590, PGUG_03654, PGUG_04009, PGUG_04202, PGUG_04501, PGUG_04507, PGUG_04834, PGUG_04950, PGUG_05136, PGUG_05286, PGUG_05897, PGUG_05898 -> Aldo/keto reductase family, and DapA-like
PGUG_01601, PGUG_01639, PGUG_01655, PGUG_01689, PGUG_01788, PGUG_02238, PGUG_02483, PGUG_02736, PGUG_03654, PGUG_04009, PGUG_04202, PGUG_04507, PGUG_04834, PGUG_04950, PGUG_05136, PGUG_05897, PGUG_05898 -> Aldo/keto reductase family, and Maltose catabolic process
